Organism: Arabidopsis thaliana
Source: MapMan bin assignment (PLAZA 5.0)

Genes assigned to this bin (2):
- EDS16 (ADC synthase superfamily protein)
- ICS2 (isochorismate synthase 2)

MapMan bin: Coenzyme metabolism > phylloquinone biosynthesis > isochorismate synthase (ICS)
Identifier: 7.14.2
Parent bin: Coenzyme metabolism > phylloquinone biosynthesis
